A KEGG organism pathway
Organism: Bacteroidetes bacterium (Prokaryotes > Bacteria > Bacteroidota > unclassified Bacteroidetes)
Derived from the reference map by orthology, which does not show that the pathway is active here.

Genes
* AEM51_01675: hypothetical protein [K02851; EC 2.7.8.33, 2.7.8.35]
* AEM51_10305: hypothetical protein [K02851; EC 2.7.8.33, 2.7.8.35]

The pathway described above: O-Antigen repeat unit biosynthesis - Bacteroidetes bacterium
KEGG pathway bbau00542
Class: Metabolism > Glycan biosynthesis and metabolism
